Organism: Aestuariivirga litoralis. Proteins placed by automatic annotation (unreviewed entries).

Sub-pathway: D-ribose 5-phosphate from D-ribulose 5-phosphate (non-oxidative stage)
Step 1 of 1: ribose-5-phosphate isomerase (EC 5.3.1.6). Genes: rpiA (DK847_04545, A0A2W2AYM4)
  aldehydo-D-ribose 5-phosphate = D-ribulose 5-phosphate [RHEA:14657]

Sub-pathway: D-glyceraldehyde 3-phosphate and beta-D-fructose 6-phosphate from D-ribose 5-phosphate and D-xylulose 5-phosphate (non-oxidative stage)
Step 2 of 3: transaldolase (EC 2.2.1.2). Genes: fsa (DK847_18880, A0A2W2BGI8)
  D-sedoheptulose 7-phosphate + D-glyceraldehyde 3-phosphate = D-erythrose 4-phosphate + beta-D-fructose 6-phosphate [RHEA:17053]

Sub-pathway: D-ribulose 5-phosphate from D-glucose 6-phosphate (oxidative stage)
Step 1 of 3: glucose-6-phosphate dehydrogenase (NADP(+)) (EC 1.1.1.49); glucose-6-phosphate dehydrogenase [NAD(P)(+)] (EC 1.1.1.363). Genes: zwf (DK847_02690, A0A2W2BR77)
  D-glucose 6-phosphate + NADP(+) = 6-phospho-D-glucono-1,5-lactone + NADPH + H(+) [RHEA:15841]
Step 2 of 3: 6-phosphogluconolactonase (EC 3.1.1.31). Genes: pgl (DK847_02685, A0A2W2AYX8)
  6-phospho-D-glucono-1,5-lactone + H2O = 6-phospho-D-gluconate + H(+) [RHEA:12556]

Pathway: pentose phosphate pathway (carbohydrate degradation) in Aestuariivirga litoralis.
